Organism: Sphingomonas prati. Proteins placed by automatic annotation (unreviewed entries).

Sub-pathway: L-homocysteine from O-succinyl-L-homoserine
Step 1 of 1. Genes: metZ (FHS99_003249, A0A7W9F2T6)
  O-succinyl-L-homoserine + hydrogen sulfide = L-homocysteine + succinate [RHEA:27826]

Sub-pathway: L-homoserine from L-aspartate
Step 1 of 3: aspartate kinase (EC 2.7.2.4). Genes: FHS99_002471 (A0A7W9BTT1)
  L-aspartate + ATP = 4-phospho-L-aspartate + ADP [RHEA:23776]
Step 2 of 3: aspartate-semialdehyde dehydrogenase (EC 1.2.1.11). Genes: asd (FHS99_000063, A0A7W9EZR4)
  L-aspartate 4-semialdehyde + phosphate + NADP(+) = 4-phospho-L-aspartate + NADPH + H(+) [RHEA:24284]

Sub-pathway: L-methionine from L-homocysteine (MetH route)
Step 1 of 1: methionine synthase (EC 2.1.1.13). Genes: FHS99_002214 (A0A7W9BT94)
  (6S)-5-methyl-5,6,7,8-tetrahydrofolate + L-homocysteine = (6S)-5,6,7,8-tetrahydrofolate + L-methionine [RHEA:11172]

Sub-pathway: O-acetyl-L-homoserine from L-homoserine
Step 1 of 1: homoserine O-acetyltransferase (EC 2.3.1.31). Genes: metXA (FHS99_001463, A0A7W9BRZ0)
  L-homoserine + acetyl-CoA = O-acetyl-L-homoserine + CoA [RHEA:13701]

Not placed at a step:
Other members. Genes: FHS99_002933 (A0A7W9F4G0)

Pathway: L-methionine biosynthesis via de novo pathway (amino-acid biosynthesis) in Sphingomonas prati.
